CTP biosynthesis via de novo pathway in Pneumocystis wakefieldiae

Class: Pyrimidine metabolism. Proteins placed by automatic annotation (unreviewed entries).

Sub-pathway: CTP from UDP
Step 2 of 2: CTP synthase (glutamine hydrolyzing) (EC 6.3.4.2). Genes: MERGE_003004 (A0A899FV92)
  UTP + L-glutamine + ATP + H2O = CTP + L-glutamate + ADP + phosphate + 2 H(+) [RHEA:26426]
